AMP biosynthesis via de novo pathway in Hapsidospora chrysogenum ATCC 11550

Class: Purine metabolism. Proteins placed by automatic annotation (unreviewed entries).

Sub-pathway: AMP from IMP
Step 1 of 2: adenylosuccinate synthase (EC 6.3.4.4). Genes: ACRE_030700 (A0A086T9Q3)
  IMP + L-aspartate + GTP = N(6)-(1,2-dicarboxyethyl)-AMP + GDP + phosphate + 2 H(+) [RHEA:15753]
Step 2 of 2: adenylosuccinate lyase (EC 4.3.2.2). Genes: ACRE_064090 (A0A086T0K8)
  N(6)-(1,2-dicarboxyethyl)-AMP = fumarate + AMP [RHEA:16853]
  (2S)-2-[5-amino-1-(5-phospho-beta-D-ribosyl)imidazole-4-carboxamido]succinate = 5-amino-1-(5-phospho-beta-D-ribosyl)imidazole-4-carboxamide + fumarate [RHEA:23920]
